One subsystem of Gut microbiome atlas model msp_0382, a genome-scale metabolic model of unclassified Lachnospiraceae (metagenomic species pangenome msp_0382): 5 reactions.
The model file names no subsystems; reactions are grouped by the subsystem or pathway that their identifiers have in BiGG, VMH, KEGG or MetaCyc, so a group may be only a fragment of its pathway.

reaction | equation | compartment | EC | gene rule | PMID
pyrimidine phosphatase | H2O + 5-Amino-6--5-phosphoribitylaminouracil => Phosphate + H+ + 4--1-D-Ribitylamino-5-aminouracil | cytosol | 3.1.3.- | - | -
FAD nucleotidohydrolase | AMP + FMN => H2O + FAD | cytosol | 3.6.1.9, 3.6.1.18 | - | -
ATP:FMN adenylyltransferase | ATP + FMN => PPi + FAD | cytosol | 2.7.7.2 | - | -
Riboflavin-5-phosphate phosphohydrolase (acid optimum) | H2O + FMN => Phosphate + H+ + Riboflavin | cytosol | 3.1.3.2 | - | -
ATP:riboflavin 5'-phosphotransferase | ATP + Riboflavin => ADP + FMN | cytosol | 2.7.1.26 | - | -

Subsystem: Riboflavin metabolism